Organism: Astatotilapia calliptera. Proteins placed by automatic annotation (unreviewed entries).

Member: diphosphomevalonate decarboxylase (EC 4.1.1.33). Genes: ENSACLG00000005929.2 (A0A3P8NVH9)
  (R)-5-diphosphomevalonate + ATP = isopentenyl diphosphate + ADP + CO2 + phosphate [RHEA:23732]
Member: 7-dehydrocholesterol reductase (EC 1.3.1.21). Genes: DHCR7 (A0A3P8QTZ6)
  cholesterol + NADP(+) = 7-dehydrocholesterol + NADPH + H(+) [RHEA:23984]
  7-dehydrodesmosterol + NADPH + H(+) = desmosterol + NADP(+) [RHEA:46740]
Member: Delta(14)-sterol reductase (EC 1.3.1.70). Genes: LBR (A0A3P8QCA6)
  5alpha-cholest-8,14-dien-3beta-ol + NADPH + H(+) = 5alpha-cholest-8-en-3beta-ol + NADP(+) [RHEA:46456]
  4,4-dimethyl-8,14-cholestadien-3beta-ol + NADPH + H(+) = 4,4-dimethyl-5alpha-cholest-8-en-3beta-ol + NADP(+) [RHEA:46812]
  4,4-dimethyl-5alpha-cholesta-8,24-dien-3beta-ol + NADP(+) = 4,4-dimethyl-5alpha-cholesta-8,14,24-trien-3beta-ol + NADPH + H(+) [RHEA:18561]
Member: Delta(14)-sterol reductase (EC 1.3.1.70). Genes: TM7SF2 (A0A3P8PB34)
  4,4-dimethyl-8,14-cholestadien-3beta-ol + NADPH + H(+) = 4,4-dimethyl-5alpha-cholest-8-en-3beta-ol + NADP(+) [RHEA:46812]
  5alpha-cholest-8,14-dien-3beta-ol + NADPH + H(+) = 5alpha-cholest-8-en-3beta-ol + NADP(+) [RHEA:46456]
  4,4-dimethyl-5alpha-cholesta-8,24-dien-3beta-ol + NADP(+) = 4,4-dimethyl-5alpha-cholesta-8,14,24-trien-3beta-ol + NADPH + H(+) [RHEA:18561]

Pathway: cholesterol biosynthesis (steroid biosynthesis) in Astatotilapia calliptera.
